Lipid IV(A) biosynthesis in Chryseobacterium wanjuense

Class: Glycolipid biosynthesis. Proteins placed by automatic annotation (unreviewed entries).

Sub-pathway: lipid IV(A) from (3R)-3-hydroxytetradecanoyl-[acyl-carrier-protein] and UDP-N-acetyl-alpha-D-glucosamine
Step 2 of 6: UDP-3-O-acyl-N-acetylglucosamine deacetylase (EC 3.5.1.108); 3-hydroxyacyl-[acyl-carrier-protein] dehydratase (EC 4.2.1.59). Genes: lpxC (SAMN05421841_0337, A0A1I0N1X9)
  a UDP-3-O-[(3R)-3-hydroxyacyl]-N-acetyl-alpha-D-glucosamine + H2O = a UDP-3-O-[(3R)-3-hydroxyacyl]-alpha-D-glucosamine + acetate [RHEA:67816]
  a (3R)-hydroxyacyl-[ACP] = a (2E)-enoyl-[ACP] + H2O [RHEA:13097]
Step 6 of 6: tetraacyldisaccharide 4'-kinase (EC 2.7.1.130). Genes: lpxK (SAMN05421841_0013, A0A1I0MJC4)
  a lipid A disaccharide + ATP = a lipid IVA + ADP + H(+) [RHEA:67840]
